Phosphate and sulfur in Pontibacillus litoralis JSM 072002
Subsystem of EMBL GEMs Pontibacillus litoralis JSM 072002, a genome-scale metabolic model of Pontibacillus litoralis JSM 072002. It holds 4 reactions and 1 gene.
The model file names no subsystems; reactions are grouped by the subsystem or pathway that their identifiers have in BiGG, VMH, KEGG or MetaCyc, so a group may be only a fragment of its pathway.

- Methanesulfonate + O2 + Flavin mononucleotide reduced -> Formaldehyde + FMN + H+ + H2O + Sulfite in the cytosol. FmnRD dependent monooxygenase  methanesulfonate, encoded by WP_036835957.1.
- O2 + Butanesulfonate + Flavin mononucleotide reduced -> Butanal + FMN + H+ + H2O + Sulfite in the cytosol. FMN dependent monooxygenase  butanesulfonate, encoded by WP_036835957.1.
- O2 + Flavin mononucleotide reduced + Hexanesulfonate -> FMN + H+ + H2O + Sulfite + Hexanal in the cytosol. FMN dependent monooxygenase  hexanesulfonate, encoded by WP_036835957.1.
- O2 + Taurine + Flavin mononucleotide reduced -> FMN + H+ + H2O + Sulfite + Aminoacetaldehyde in the cytosol. FMN dependent monooxygenase  taurine, encoded by WP_036835957.1.